Folate biosynthesis - Apis cerana (Asiatic honeybee)
KEGG pathway acer00790
Organism: Apis cerana (Asiatic honeybee) (Eukaryotes > Animals > Insects > Hymenoptera)
Genes are placed on KEGG's reference pathway by orthology. The organism may not use every step.
Class: Metabolism > Metabolism of cofactors and vitamins

[Tetrahydrobiopterin biosynthesis, GTP => BH4 (module M00842, complete in this genome)]
1) GTP => Formamidopyrimidine nucleoside triphosphate. GTP + H2O <=> Formamidopyrimidine nucleoside triphosphate (R00428, EC 3.5.4.16). Catalysed by GTP cyclohydrolase IA: 107996865.
2) Formamidopyrimidine nucleoside triphosphate => 2,5-Diaminopyrimidine nucleoside triphosphate. Formamidopyrimidine nucleoside triphosphate + H2O <=> 2,5-Diaminopyrimidine nucleoside triphosphate + Formate (R05046, EC 3.5.4.16). Catalysed by GTP cyclohydrolase IA: 107996865.
3) 2,5-Diaminopyrimidine nucleoside triphosphate <=> 2,5-Diamino-6-(5'-triphosphoryl-3',4'-trihydroxy-2'-oxopentyl)-amino-4-oxopyrimidine (R05048, EC 3.5.4.16). Catalysed by GTP cyclohydrolase IA: 107996865.
4) 2,5-Diamino-6-(5'-triphosphoryl-3',4'-trihydroxy-2'-oxopentyl)-amino-4-oxopyrimidine => 7,8-Dihydroneopterin 3'-triphosphate. 7,8-Dihydroneopterin 3'-triphosphate + H2O <=> 2,5-Diamino-6-(5'-triphosphoryl-3',4'-trihydroxy-2'-oxopentyl)-amino-4-oxopyrimidine (R04639, EC 3.5.4.16). Catalysed by GTP cyclohydrolase IA: 107996865.
5) 7,8-Dihydroneopterin 3'-triphosphate => 6-Pyruvoyltetrahydropterin. 7,8-Dihydroneopterin 3'-triphosphate <=> 6-Pyruvoyltetrahydropterin + Triphosphate (R04286, EC 4.2.3.12). Catalysed by 6-pyruvoyltetrahydropterin/6-carboxytetrahydropterin synthase: purple (108002032).
6) 6-Pyruvoyltetrahydropterin => Tetrahydrobiopterin. Tetrahydrobiopterin + 2 NADP+ <=> 6-Pyruvoyltetrahydropterin + 2 NADPH + 2 H+ (R08208, EC 1.1.1.153). Catalysed by sepiapterin reductase: Sptr (107998984).

[Molybdenum cofactor biosynthesis, GTP => molybdenum cofactor (module M00880, complete in this genome)]
1) GTP => (8S)-3',8-Cyclo-7,8-dihydroguanosine 5'-triphosphate. GTP + S-Adenosyl-L-methionine + Reduced acceptor <=> (8S)-3',8-Cyclo-7,8-dihydroguanosine 5'-triphosphate + 5'-Deoxyadenosine + L-Methionine + Acceptor (R09394, EC 4.1.99.22). Catalysed by GTP 3',8-cyclase / cyclic pyranopterin monophosphate synthase: Mocs1 (108002904).
2) (8S)-3',8-Cyclo-7,8-dihydroguanosine 5'-triphosphate => Precursor Z. (8S)-3',8-Cyclo-7,8-dihydroguanosine 5'-triphosphate + H2O <=> Precursor Z + Diphosphate (R11372, EC 4.6.1.17). Catalysed by GTP 3',8-cyclase / cyclic pyranopterin monophosphate synthase: Mocs1.
3) Precursor Z => Molybdopterin. Precursor Z + 2 Thiocarboxy-[sulfur-carrier protein] <=> Molybdopterin + 2 Sulfur-carrier protein (R09395, EC 2.8.1.12). Catalysed by molybdopterin synthase catalytic subunit: Mocs2B (107994356).
4) Molybdopterin => Adenylated molybdopterin. ATP + Molybdopterin <=> Diphosphate + Adenylated molybdopterin (R09726, EC 2.7.7.75). Catalysed by gephyrin: cin (107999570).
5) Adenylated molybdopterin => Molybdoenzyme molybdenum cofactor. Adenylated molybdopterin + Molybdate <=> Molybdoenzyme molybdenum cofactor + AMP + H2O (R09735, EC 2.10.1.1). Catalysed by gephyrin: cin.

[Further reactions]
* 7,8-Dihydroneopterin 3'-triphosphate => 7,8-Dihydroneopterin. 7,8-Dihydroneopterin 3'-triphosphate + 3 H2O <=> 7,8-Dihydroneopterin + 3 Orthophosphate (R04620, EC 3.1.3.1). Catalysed by alkaline phosphatase: 107995720, 107992482, 108001000.
* Dihydropteroate => Dihydrofolate. ATP + Dihydropteroate + L-Glutamate <=> ADP + Orthophosphate + Dihydrofolate (R02237, EC 6.3.2.17). Catalysed by folylpolyglutamate synthase: Fpgs1 (107997105).
* 7,8-Dihydroneopterin 3'-triphosphate => 6-Carboxy-5,6,7,8-tetrahydropterin. 7,8-Dihydroneopterin 3'-triphosphate + H2O <=> 6-Carboxy-5,6,7,8-tetrahydropterin + Acetaldehyde + Triphosphate (R09959, EC 4.1.2.50). Catalysed by 6-pyruvoyltetrahydropterin/6-carboxytetrahydropterin synthase: purple.
* Tetrahydrofolate <=> THF-L-glutamate. ATP + Tetrahydrofolate + L-Glutamate <=> ADP + Orthophosphate + THF-L-glutamate (R00942, EC 6.3.2.17). Catalysed by folylpolyglutamate synthase: Fpgs1.
* 6-Pyruvoyltetrahydropterin => Pyrimidodiazepine. Pyrimidodiazepine + Glutathione disulfide + H2O <=> 6-Pyruvoyltetrahydropterin + 2 Glutathione (R03984, EC 1.5.4.1). Catalysed by pyrimidodiazepine synthase: 108001760.
* 6-Pyruvoyltetrahydropterin => 6-Lactoyl-5,6,7,8-tetrahydropterin. 6-Lactoyl-5,6,7,8-tetrahydropterin + NADP+ <=> 6-Pyruvoyltetrahydropterin + NADPH + H+ (R04285, EC 1.1.1.184, 1.1.1.21). Catalysed by aldehyde reductase: 107996254, 107996296, 107996297; carbonyl reductase 1: 107992424.
* 6-Lactoyl-5,6,7,8-tetrahydropterin => Tetrahydrobiopterin. Tetrahydrobiopterin + NADP+ <=> 6-Lactoyl-5,6,7,8-tetrahydropterin + NADPH + H+ (R01813, EC 1.1.1.153). Catalysed by sepiapterin reductase: Sptr.
* Tetrahydrobiopterin => 4a-Hydroxytetrahydrobiopterin. L-Phenylalanine + Tetrahydrobiopterin + Oxygen <=> L-Tyrosine + 4a-Hydroxytetrahydrobiopterin (R07211, EC 1.14.16.1). Catalysed by phenylalanine-4-hydroxylase: Hn (107994899).
* Dihydrobiopterin <=> Tetrahydrobiopterin. Dihydrobiopterin + NADH + H+ <=> Tetrahydrobiopterin + NAD+ (R01793, EC 1.5.1.34). Catalysed by dihydropteridine reductase: Dhpr (107996264).
* Tetrahydrobiopterin => 4a-Hydroxytetrahydrobiopterin. L-Tyrosine + Tetrahydrobiopterin + Oxygen <=> 3,4-Dihydroxy-L-phenylalanine + 4a-Hydroxytetrahydrobiopterin (R07212, EC 1.14.16.2). Catalysed by tyrosine 3-monooxygenase: ple (107999422).
* Tetrahydrobiopterin => 4a-Hydroxytetrahydrobiopterin. L-Tryptophan + Tetrahydrobiopterin + Oxygen <=> 5-Hydroxy-L-tryptophan + 4a-Hydroxytetrahydrobiopterin (R07213, EC 1.14.16.4). Catalysed by tryptophan 5-monooxygenase: Trhn (108003440).
* Dihydrobiopterin <=> Tetrahydrobiopterin. Dihydrobiopterin + NADPH + H+ <=> Tetrahydrobiopterin + NADP+ (R01794, EC 1.5.1.34). Catalysed by dihydropteridine reductase: Dhpr.
* Sepiapterin => 7,8-Dihydrobiopterin. 7,8-Dihydrobiopterin + NADP+ <=> Sepiapterin + NADPH + H+ (R02975, EC 1.1.1.153, 1.1.1.184). Catalysed by sepiapterin reductase: Sptr; carbonyl reductase 1: 107992424.
* 6-Pyruvoyltetrahydropterin => 6-(1'-Hydroxy-2'-oxopropyl)-tetrahydropterin. 6-(1'-Hydroxy-2'-oxopropyl)-tetrahydropterin + NADP+ <=> 6-Pyruvoyltetrahydropterin + NADPH + H+ (R11763, EC 1.1.1.153). Catalysed by sepiapterin reductase: Sptr.
* 6-(1'-Hydroxy-2'-oxopropyl)-tetrahydropterin => Tetrahydrobiopterin. Tetrahydrobiopterin + NADP+ <=> 6-(1'-Hydroxy-2'-oxopropyl)-tetrahydropterin + NADPH + H+ (R11764, EC 1.1.1.21). Catalysed by aldehyde reductase: 107996254, 107996296, 107996297.
* Molybdoenzyme molybdenum cofactor => Thio-molybdenum cofactor. Molybdoenzyme molybdenum cofactor + L-Cysteine + Reduced acceptor + H+ <=> Thio-molybdenum cofactor + L-Alanine + H2O + Acceptor (R11583, EC 2.8.1.9). Catalysed by molybdenum cofactor sulfurtransferase: mal (107993378).
* THF-polyglutamate <=> THF-polyglutamate. ATP + THF-polyglutamate(n) + L-Glutamate <=> ADP + Orthophosphate + THF-polyglutamate(n+1) (R04241, EC 6.3.2.17). Catalysed by folylpolyglutamate synthase: Fpgs1.

[Modules complete in this genome]
* Tetrahydrobiopterin biosynthesis, GTP => BH4 (M00842)
* Molybdenum cofactor biosynthesis, GTP => molybdenum cofactor (M00880)
